A KEGG organism pathway
Organism: Mastomys coucha (southern multimammate mouse) (Eukaryotes > Animals > Mammals > Rodents)
Genes are placed on KEGG's reference pathway by orthology. The organism may not use every step.

Interactions and regulation (reference wiring, genes placed by orthology)
  Amfr activates the complex of Uba52 group (Uba52, Rps27a, Ubb, 116074216 [RP-L40e], 116080143 [UBB_C], 116082443 [UBB_C], 116087665 [UBB_C]) + Mfn1 group (Mfn1, Mfn2, Rhot1, Rhot2, Fkbp8, Tomm70) by ubiquitination.
  Smurf1/Smurf2 activates the complex of Uba52 group + Mfn1 group by ubiquitination.
  Traf2 activates the complex of Uba52 group + Mfn1 group by ubiquitination.
  Marchf5 activates the complex of Uba52 group + Mfn1 group by ubiquitination.
  Ambra1 activates Pink1 and Huwe1.
  Pink1 activates Bcl2l1 by phosphorylation.
  Bcl2l1 inhibits Pgam5.
  Pgam5 inhibits Fundc1 by dephosphorylation.
  Fundc1 binds Gabarapl2 group (Gabarapl2, Gabarap, Gabarapl1, Map1lc3b, Map1lc3a).
  Huwe1 activates the complex of Uba52 group + Mfn1 group by ubiquitination.
  The complex of Pink1 + Tomm40/Tomm40l + Tomm70 + Tomm20/Tomm20l + 116097534 [TOM7] activates Siah1, Arih1 and Becn2/Becn1.
  The complex of Pink1 + Tomm40/Tomm40l + Tomm70 + Tomm20/Tomm20l + 116097534 [TOM7] activates Prkn by phosphorylation.
  Arih1 activates the complex of Uba52 group + Mfn1 group by ubiquitination.
  Siah1 activates the complex of Uba52 group + Mfn1 group by ubiquitination.
  Prkn activates the complex of Uba52 group + Mfn1 group by ubiquitination.
  Prkn inhibits Mfn2.
  Mfn2 binds Opa1.
  Mul1 activates the complex of Uba52 group + Mfn1 group by ubiquitination.
  Tbk1 activates Sqstm1, Calcoco2 and Optn by phosphorylation.
  Calcoco2 binds Gabarapl2 group.
  Sqstm1 binds Gabarapl2 group.
  Optn binds Gabarapl2 group.
  Usp8 activates Prkn.
  Usp15 inhibits Mfn1 group.
  Mfn1 group binds Tax1bp1, Sqstm1, Calcoco2, Optn and Nbr1.
  Tax1bp1 binds Gabarapl2 group.
  Nbr1 binds Gabarapl2 group.
  Usp30 inhibits Mfn1 group.
  Csnk2a2/Csnk2a1/Csnk2b inhibits Fundc1 by phosphorylation.
  Src inhibits Fundc1 by phosphorylation.
  Ulk1 activates Fundc1, Bnip3 and Bnip3l by phosphorylation.
  Bnip3l binds Gabarapl2 group.
  Bnip3 binds Gabarapl2 group.
  Eif2ak3 phosphorylates Eif2s1.
  Eif2s1 activates Atf4.
  Atf4 induces expression of Prkn.
  Kras group (Kras, Nras, Mras, Rras, Rras2) indirectly activates Hif1a.
  Hif1a induces expression of Bnip3 and Bnip3l.
  Mapk10/Mapk9/Mapk8 activates Jun by phosphorylation.
  E2f1 induces expression of Bnip3.
  Rela represses expression of Bnip3.
  Bcl2l13 binds Gabarapl2 group.
  Fkbp8 binds Gabarapl2 group.
  Mul1 binds Gabarapl2 group.
  Samm50 binds Gabarapl2 group.
  Phb2 binds Gabarapl2 group.
  Nlrx1 binds Gabarapl2 group.
  Mtx3/Mtx2/Mtx1 binds Gabarapl2 group.
  Foxo3 activates Cited2.
  Cited2 represses expression of Bnip3l.
  Sp1 induces expression of Bnip3l.
  Tp53 induces expression of Bnip3l.
  Rabgef1 activates Rab5a group (Rab5a, Rab5b, Rab5c, 116102056 [RAB5C]).
  The complex of Mon1b/Mon1a + Ccz1 activates Rab7a/Rab7b.
  Prkn indirectly activates Mitf, Tfeb and Tfe3.
  Fis1 activates Tbc1d15/Tbc1d17.
  Tbc1d15/Tbc1d17 activates Rab7a/Rab7b.

Genes
  Mapk10 (116067982): mitogen-activated protein kinase 10 isoform X1 [K04440; EC 2.7.11.24]
  Pgam5 (116068121): serine/threonine-protein phosphatase PGAM5, mitochondrial isoform X1 [K15637; EC 3.1.3.16]
  Ulk1 (116068139): serine/threonine-protein kinase ULK1 isoform X1 [K21357; EC 2.7.11.1]
  Usp30 (116068213): ubiquitin carboxyl-terminal hydrolase 30 isoform X1 [K11851; EC 3.4.19.12]
  Rabgef1 (116068495): rab5 GDP/GTP exchange factor isoform X1 [K20131]
  Fis1 (116068570): mitochondrial fission 1 protein [K17969]
  Smurf1 (116068744): E3 ubiquitin-protein ligase SMURF1 isoform X1 [K04678; EC 2.3.2.26]
  Rps27a (116069335): ubiquitin-40S ribosomal protein S27a [K02977]
  Uba52 (116069469): ubiquitin-60S ribosomal protein L40 [K02927]
  Fkbp8 (116069470): peptidyl-prolyl cis-trans isomerase FKBP8 isoform X1 [K09574; EC 5.2.1.8]
  Siah1 (116069789): E3 ubiquitin-protein ligase SIAH1 [K04506; EC 2.3.2.27]
  Amfr (116069886): E3 ubiquitin-protein ligase AMFR isoform X1 [K10636; EC 2.3.2.36]
  Csnk2a2 (116069938): casein kinase II subunit alpha' isoform X1 [K03097; EC 2.7.11.1]
  Gabarapl2 (116070214): gamma-aminobutyric acid receptor-associated protein-like 2 [K08341]
  Mon1b (116070224): vacuolar fusion protein MON1 homolog B isoform X1 [K20195]
  Map1lc3b (116070311): microtubule-associated proteins 1A/1B light chain 3B [K10435]
  Tomm20 (116070442): mitochondrial import receptor subunit TOM20 homolog [K17770]
  Becn2 (116071322): beclin-2 [K08334]
  Fundc1 (116072037): FUN14 domain-containing protein 1 [K17986]
  Mras (116072312): ras-related protein M-Ras [K07831]
  Nlrx1 (116073136): NLR family member X1 [K12653]
  Mon1a (116073204): vacuolar fusion protein MON1 homolog A isoform X1 [K20195]
  Arih1 (116073498): E3 ubiquitin-protein ligase ARIH1 isoform X1 [K11968; EC 2.3.2.31]
  116074216: ubiquitin-like [K02927]
  Rab5a (116074344): ras-related protein Rab-5A [K07887]
  Tfeb (116074538): transcription factor EB isoform X1 [K15590]
  Csnk2b (116074950): casein kinase II subunit beta isoform X1 [K03115]
  Foxo3 (116075286): forkhead box protein O3 [K09408]
  Rab5b (116076052): ras-related protein Rab-5B [K07888]
  Atf4 (116076129): cyclic AMP-dependent transcription factor ATF-4 [K04374]
  Usp15 (116076276): ubiquitin carboxyl-terminal hydrolase 15 isoform X1 [K21343; EC 3.4.19.12]
  Tbc1d15 (116076554): TBC1 domain family member 15 [K20168]
  Tbk1 (116076589): serine/threonine-protein kinase TBK1 [K05410; EC 2.7.11.10]
  Rhot2 (116076722): mitochondrial Rho GTPase 2 isoform X1 [K07871; EC 3.6.5.-]
  Rhot1 (116076739): mitochondrial Rho GTPase 1 isoform X1 [K07870; EC 3.6.5.-]
  Mapk9 (116076765): mitogen-activated protein kinase 9 isoform X1 [K04440; EC 2.7.11.24]
  Prkn (116076805): E3 ubiquitin-protein ligase parkin isoform X1 [K04556; EC 2.3.2.31]
  Sqstm1 (116077040): sequestosome-1 isoform X1 [K14381]
  Samm50 (116077066): sorting and assembly machinery component 50 homolog [K07277]
  Becn1 (116077067): beclin-1 isoform X1 [K08334]
  Gabarap (116077104): gamma-aminobutyric acid receptor-associated protein [K08341]
  Tp53 (116077116): cellular tumor antigen p53 isoform X1 [K04451]
  Calcoco2 (116077340): calcium-binding and coiled-coil domain-containing protein 2 [K21348]
  Ubb (116077385): polyubiquitin-B [K08770]
  Smurf2 (116077578): E3 ubiquitin-protein ligase SMURF2 isoform X1 [K04678; EC 2.3.2.26]
  Nbr1 (116078428): next to BRCA1 gene 1 protein isoform X1 [K17987]
  Rab5c (116078733): ras-related protein Rab-5C [K07889]
  Eif2s1 (116080060): eukaryotic translation initiation factor 2 subunit 1 [K03237]
  116080143: ubiquitin [K08770]
  Sp1 (116080468): transcription factor Sp1 isoform X1 [K04684]
  Tomm20l (116080903): TOMM20-like protein 1 [K17770]
  Hif1a (116081194): hypoxia-inducible factor 1-alpha isoform X1 [K08268]
  Optn (116081709): optineurin isoform X1 [K19946]
  116082443: LOW QUALITY PROTEIN: polyubiquitin-like [K08770]
  Mtx3 (116083373): metaxin-3 isoform X1 [K17776]
  Bnip3l (116084492): BCL2/adenovirus E1B 19 kDa protein-interacting protein 3-like isoform X1 [K15465]
  Mapk8 (116085336): mitogen-activated protein kinase 8 isoform X1 [K04440; EC 2.7.11.24]
  Opa1 (116085778): dynamin-like 120 kDa protein, mitochondrial isoform X1 [K17079; EC 3.6.5.5]
  Tomm70 (116086005): mitochondrial import receptor subunit TOM70 [K17768]
  116087665: ubiquitin-like [K08770]
  Atg9a (116088595): autophagy-related protein 9A isoform X1 [K17907]
  Huwe1 (116089750): E3 ubiquitin-protein ligase HUWE1 isoform X1 [K10592; EC 2.3.2.26]
  Traf2 (116089826): TNF receptor-associated factor 2 [K03173; EC 2.3.2.27]
  Mtx2 (116090333): metaxin-2 isoform X1 [K17776]
  Ambra1 (116090484): activating molecule in BECN1-regulated autophagy protein 1 isoform X1 [K17985]
  Csnk2a1 (116091160): casein kinase II subunit alpha [K03097; EC 2.7.11.1]
  Bcl2l1 (116091179): bcl-2-like protein 1 [K04570]
  E2f1 (116091213): transcription factor E2F1 [K17454]
  Map1lc3a (116091231): microtubule-associated proteins 1A/1B light chain 3A [K10435]
  Src (116091289): proto-oncogene tyrosine-protein kinase Src isoform X1 [K05704; EC 2.7.10.2]
  Usp8 (116091787): ubiquitin carboxyl-terminal hydrolase 8 [K11839; EC 3.4.19.12]
  Mtx1 (116093159): metaxin-1 [K17776]
  Nras (116093530): GTPase NRas [K07828]
  Mfn1 (116095059): mitofusin-1 [K21356; EC 3.6.5.-]
  Vcp (116095875): transitional endoplasmic reticulum ATPase isoform X1 [K13525]
  Jun (116096245): transcription factor AP-1 [K04448]
  Pink1 (116096899): serine/threonine-protein kinase PINK1, mitochondrial [K05688; EC 2.7.11.1]
  Mul1 (116096902): mitochondrial ubiquitin ligase activator of NFKB 1 [K15688; EC 2.3.2.27]
  Mfn2 (116097001): mitofusin-2 [K06030; EC 3.6.5.-]
  116097534: mitochondrial import receptor subunit TOM7 [K17771]
  Atg9b (116097544): autophagy-related protein 9B [K17907]
  Cited2 (116097792): cbp/p300-interacting transactivator 2 [K21361]
  Rab7b (116098920): ras-related protein Rab-7b [K07898]
  Tax1bp1 (116098931): tax1-binding protein 1 [K21347]
  Eif2ak3 (116099053): eukaryotic translation initiation factor 2-alpha kinase 3 isoform X1 [K08860; EC 2.7.11.1]
  Rab7a (116099215): ras-related protein Rab-7a [K07897; EC 3.6.5.2]
  Mitf (116099319): microphthalmia-associated transcription factor isoform X1 [K09455]
  Bcl2l13 (116099517): bcl-2-like protein 13 isoform X1 [K15485]
  Phb2 (116099568): prohibitin-2 [K17081]
  Gabarapl1 (116099677): gamma-aminobutyric acid receptor-associated protein-like 1 [K08341]
  Kras (116099791): GTPase KRas isoform X1 [K07827]
  Tomm40 (116101771): mitochondrial import receptor subunit TOM40 homolog [K11518]
  116102056: LOW QUALITY PROTEIN: ras-related protein Rab-5C-like [K07889]
  Tbc1d17 (116102146): TBC1 domain family member 17 [K19945]
  Rras (116102164): ras-related protein R-Ras isoform X1 [K07829]
  Rras2 (116102825): ras-related protein R-Ras2 isoform X1 [K07830]
  Tfe3 (116103044): transcription factor E3 isoform X1 [K09105]
  Bnip3 (116103150): BCL2/adenovirus E1B 19 kDa protein-interacting protein 3 [K15464]
  Tomm40l (116103341): mitochondrial import receptor subunit TOM40B [K11518]
  Rela (116103403): transcription factor p65 isoform X1 [K04735]
  Marchf5 (116103789): E3 ubiquitin-protein ligase MARCH5 [K10660; EC 2.3.2.27]
  Ccz1 (116104701): vacuolar fusion protein CCZ1 homolog [K27045]

Compounds on the reference map, across all species
GDP; GTP

Name of this pathway: Mitophagy - animal - Mastomys coucha (southern multimammate mouse)
KEGG pathway mcoc04137
Class: Cellular Processes > Transport and catabolism

Mitochondria act as the energy powerhouse of the cell, and are essential for eukaryotic cells to grow and function normally. However, deleterious byproducts of oxidative phosphorylation process called reactive oxidative species (ROS) lead to mitochondrial dysfunction. If the damage is too excessive to be repaired, such mitochondria are selectively recognized and targeted for degradation by a specific mode of autophagy, termed mitophagy. The loss of the mitochondrial membrane potential can induce mitophagy, involving the kinase PINK1 and the E3 ligase Parkin. PINK1 serves as the sensor for the mitochondrial depolarization and recruits Parkin, followed by ubiquitin-dependent recruitment of mitophagy receptors. There are also several PINK1/Parkin-independent mitophagy pathways, in which a group of LIR-containing receptors are required in response to different stimuli. Mitophagy contributes to the maintenance of a healthy mitochondrial network and the prevention of programmed cell death.

Related pathways
  Autophagy - animal; Apoptosis
